Pathway: Valine, leucine and isoleucine biosynthesis - Catenibacterium mitsuokai
KEGG pathway cmit00290
Organism: Catenibacterium mitsuokai (Prokaryotes > Bacteria > other Bacillota > Catenibacterium)
The steps and any description are KEGG's general ones. This genome's genes are matched to them by orthology.
Class: Metabolism > Amino acid metabolism

Valine/isoleucine biosynthesis, pyruvate => valine / 2-oxobutanoate => isoleucine (module M00019, complete in this genome)
1) Pyruvate => (S)-2-Acetolactate. (S)-2-Acetolactate + CO2 <=> 2 Pyruvate (R00226, EC 2.2.1.6). Catalysed by acetolactate synthase I/II/III large subunit: ilvB (NQ499_02730); acetolactate synthase I/III small subunit: ilvN (NQ499_02700).
2) (S)-2-Acetolactate <=> 3-Hydroxy-3-methyl-2-oxobutanoic acid (R05071, EC 1.1.1.86). Catalysed by ketol-acid reductoisomerase: ilvC (NQ499_02705).
3) 3-Hydroxy-3-methyl-2-oxobutanoic acid <=> (R)-2,3-Dihydroxy-3-methylbutanoate. (R)-2,3-Dihydroxy-3-methylbutanoate + NADP+ <=> 3-Hydroxy-3-methyl-2-oxobutanoic acid + NADPH + H+ (R04440, EC 1.1.1.86). Catalysed by ketol-acid reductoisomerase: ilvC.
  Alternative to steps 2-3: (S)-2-Acetolactate => (R)-2,3-Dihydroxy-3-methylbutanoate. (R)-2,3-Dihydroxy-3-methylbutanoate + NADP+ <=> (S)-2-Acetolactate + NADPH + H+ (R04439, EC 1.1.1.86). Catalysed by ketol-acid reductoisomerase: ilvC.
4) (R)-2,3-Dihydroxy-3-methylbutanoate => 3-Methyl-2-oxobutanoic acid. (R)-2,3-Dihydroxy-3-methylbutanoate <=> 3-Methyl-2-oxobutanoic acid + H2O (R04441, EC 4.2.1.9). Catalysed by dihydroxy-acid dehydratase: ilvD (NQ499_02725).
5) 3-Methyl-2-oxobutanoic acid => L-Valine. L-Valine + 2-Oxoglutarate <=> 3-Methyl-2-oxobutanoic acid + L-Glutamate (R01214, EC 2.6.1.42). Catalysed by branched-chain amino acid aminotransferase: NQ499_08000.
6) New starting compound: 2-Oxobutanoate => (S)-2-Aceto-2-hydroxybutanoate. Pyruvate + 2-Oxobutanoate <=> (S)-2-Aceto-2-hydroxybutanoate + CO2 (R08648, EC 2.2.1.6). Catalysed by acetolactate synthase I/II/III large subunit: ilvB; acetolactate synthase I/III small subunit: ilvN.
7) (S)-2-Aceto-2-hydroxybutanoate <=> (R)-3-Hydroxy-3-methyl-2-oxopentanoate (R05069, EC 1.1.1.86). Catalysed by ketol-acid reductoisomerase: ilvC.
8) (R)-3-Hydroxy-3-methyl-2-oxopentanoate <=> (R)-2,3-Dihydroxy-3-methylpentanoate. (R)-2,3-Dihydroxy-3-methylpentanoate + NADP+ <=> (R)-3-Hydroxy-3-methyl-2-oxopentanoate + NADPH + H+ (R05068, EC 1.1.1.86). Catalysed by ketol-acid reductoisomerase: ilvC.
9) (R)-2,3-Dihydroxy-3-methylpentanoate => (S)-3-Methyl-2-oxopentanoic acid. (R)-2,3-Dihydroxy-3-methylpentanoate <=> (S)-3-Methyl-2-oxopentanoic acid + H2O (R05070, EC 4.2.1.9). Catalysed by dihydroxy-acid dehydratase: ilvD.
10) (S)-3-Methyl-2-oxopentanoic acid => L-Isoleucine. L-Isoleucine + 2-Oxoglutarate <=> (S)-3-Methyl-2-oxopentanoic acid + L-Glutamate (R02199, EC 2.6.1.42). Catalysed by branched-chain amino acid aminotransferase: NQ499_08000.

Leucine biosynthesis, 2-oxoisovalerate => 2-oxoisocaproate (module M00432, complete in this genome)
1) 3-Methyl-2-oxobutanoic acid + Acetyl-CoA => alpha-Isopropylmalate. alpha-Isopropylmalate + CoA <=> Acetyl-CoA + 3-Methyl-2-oxobutanoic acid + H2O (R01213, EC 2.3.3.13). Catalysed by 2-isopropylmalate synthase: leuA (NQ499_02695).
2) alpha-Isopropylmalate <=> (2R,3S)-3-Isopropylmalate. alpha-Isopropylmalate <=> 2-Isopropylmaleate + H2O (R03968, EC 4.2.1.33). Catalysed by 3-isopropylmalate/(R)-2-methylmalate dehydratase large subunit: leuC (NQ499_02710); 3-isopropylmalate/(R)-2-methylmalate dehydratase small subunit: leuD (NQ499_02715). Then: (2R,3S)-3-Isopropylmalate <=> 2-Isopropylmaleate + H2O (R04001, EC 4.2.1.33). Catalysed by 3-isopropylmalate/(R)-2-methylmalate dehydratase large subunit: leuC; 3-isopropylmalate/(R)-2-methylmalate dehydratase small subunit: leuD.
3) (2R,3S)-3-Isopropylmalate => 4-Methyl-2-oxopentanoate. (2R,3S)-3-Isopropylmalate + NAD+ <=> (2S)-2-Isopropyl-3-oxosuccinate + NADH + H+ (R04426, EC 1.1.1.85). Catalysed by 3-isopropylmalate dehydrogenase: leuB (NQ499_02720). Then: 4-Methyl-2-oxopentanoate + CO2 <=> (2S)-2-Isopropyl-3-oxosuccinate (R01652). Non-enzymatic.

Isoleucine biosynthesis, pyruvate => 2-oxobutanoate (module M00535, partly present)
1) Pyruvate => (R)-2-Methylmalate. Reaction R07399. No gene is listed for this step.
2) (R)-2-Methylmalate => 2-Methylmaleate. (R)-2-Methylmalate <=> 2-Methylmaleate + H2O (R03896, EC 4.2.1.35). Catalysed by 3-isopropylmalate/(R)-2-methylmalate dehydratase large subunit: leuC; 3-isopropylmalate/(R)-2-methylmalate dehydratase small subunit: leuD.
3) 2-Methylmaleate => D-erythro-3-Methylmalate. 2-Methylmaleate + H2O <=> D-erythro-3-Methylmalate (R03898, EC 4.2.1.35). Catalysed by 3-isopropylmalate/(R)-2-methylmalate dehydratase large subunit: leuC; 3-isopropylmalate/(R)-2-methylmalate dehydratase small subunit: leuD.
4) D-erythro-3-Methylmalate => 2-Oxobutanoate. 2-Oxobutanoate + CO2 + NADH + H+ <=> D-erythro-3-Methylmalate + NAD+ (R00994, EC 1.1.1.85). Catalysed by 3-isopropylmalate dehydrogenase: leuB.

Further reactions
  L-Threonine => 2-Oxobutanoate. L-Threonine <=> 2-Oxobutanoate + Ammonia (R00996, EC 4.3.1.19). Catalysed by threonine dehydratase: ilvA (NQ499_00685), ilvA (NQ499_00690).
  L-Leucine <=> 4-Methyl-2-oxopentanoate. L-Leucine + 2-Oxoglutarate <=> 4-Methyl-2-oxopentanoate + L-Glutamate (R01090, EC 2.6.1.42). Catalysed by branched-chain amino acid aminotransferase: NQ499_08000.

Modules complete in this genome
  Valine/isoleucine biosynthesis, pyruvate => valine / 2-oxobutanoate => isoleucine (M00019)
  Isoleucine biosynthesis, threonine => 2-oxobutanoate => isoleucine (M00570)
  Leucine biosynthesis, 2-oxoisovalerate => 2-oxoisocaproate (M00432)
